Organism: Pseudonocardia oroxyli. Proteins placed by automatic annotation (unreviewed entries).

Sub-pathway: (R)-pantoate from 3-methyl-2-oxobutanoate
Step 1 of 2: 3-methyl-2-oxobutanoate hydroxymethyltransferase (EC 2.1.2.11). Genes: panB (SAMN05216377_119113, A0A1G8A1H5)
  (6R)-5,10-methylene-5,6,7,8-tetrahydrofolate + 3-methyl-2-oxobutanoate + H2O = 2-dehydropantoate + (6S)-5,6,7,8-tetrahydrofolate [RHEA:11824]
Step 2 of 2: 2-dehydropantoate 2-reductase (EC 1.1.1.169). Genes: SAMN05216377_11153 (A0A1G7TJQ4), SAMN05216377_13022 (A0A1G8E2T8)
  (R)-pantoate + NADP(+) = 2-dehydropantoate + NADPH + H(+) [RHEA:16233]

Sub-pathway: beta-alanine from L-aspartate
Step 1 of 1: aspartate 1-decarboxylase (EC 4.1.1.11). Genes: panD (SAMN05216377_107100, A0A1G7PGW4), panD (SAMN05216377_1288, A0A1G8DT96)
  L-aspartate + H(+) = beta-alanine + CO2 [RHEA:19497]

Sub-pathway: (R)-pantothenate from (R)-pantoate and beta-alanine
Step 1 of 1: pantoate--beta-alanine ligase (AMP-forming) (EC 6.3.2.1). Genes: panC (SAMN05216377_107101, A0A1G7PF11)
  (R)-pantoate + beta-alanine + ATP = (R)-pantothenate + AMP + diphosphate + H(+) [RHEA:10912]

Pathway: (R)-pantothenate biosynthesis (cofactor biosynthesis) in Pseudonocardia oroxyli.
